Organism: Micromonospora sagamiensis. Proteins placed by automatic annotation (unreviewed entries).

Sub-pathway: UDP from UMP (UMPK route)
Step 1 of 1: UMP kinase (EC 2.7.4.22). Genes: pyrH (JD81_04264, A0A562WKL4)
  UMP + ATP = UDP + ADP [RHEA:24400]

Sub-pathway: CTP from UDP
Step 2 of 2: CTP synthase (glutamine hydrolyzing) (EC 6.3.4.2). Genes: pyrG (JD81_03481, A0A562WI12)
  UTP + L-glutamine + ATP + H2O = CTP + L-glutamate + ADP + phosphate + 2 H(+) [RHEA:26426]
  L-glutamine + H2O = L-glutamate + NH4(+) [RHEA:15889]
  UTP + NH4(+) + ATP = CTP + ADP + phosphate + 2 H(+) [RHEA:16597]

Pathway: CTP biosynthesis via de novo pathway (pyrimidine metabolism) in Micromonospora sagamiensis.
